Pathway: Biotin metabolism - Sulfuritalea hydrogenivorans
KEGG pathway shd00780
Organism: Sulfuritalea hydrogenivorans (Prokaryotes > Bacteria > Betaproteobacteria > Sulfuritalea)
Derived from the reference map by orthology, which does not show that the pathway is active here.
Class: Metabolism > Metabolism of cofactors and vitamins

Biotin (vitamin H or vitamin B7) is the essential cofactor of biotin-dependent carboxylases, such as pyruvate carboxylase and acetyl-CoA carboxylase. Mammals cannot synthesize biotin, while in bacteria, fungi, and plants it is synthesized from pimelate thioester through different pathways. In E. coli and many organisms, pimelate thioester is derived from malonyl-ACP. The pathway starts with the methylation to malonyl-ACP methyl ester, followed by the fatty acid chain elongation cycle to form pimeloyl-ACP methyl ester, which is then demethylated to form pimeloyl-ACP. Pimeloyl-ACP is converted to biotin through the final four steps in the biotin bicyclic ring assembly, which are conserved among biotin-producing organisms. In B. subtilis, biotin is derived from pimeloyl-ACP formed by oxidative cleavage of long-chain acyl-ACPs. Some bacteria synthesize biotin from pimeloyl-CoA derived from pimelate. Biotin is covalently attached to biotin-dependent carboxylase by biotin protein ligase, also known as holocarboxylase synthase in mammals, to form an active holocarboxylase. After degradation of the biotinylated carboxylase into biocytin, it is further degraded by biotinidase to release free biotin, which is recycled in holocarboxylase synthesis. Biotin is catabolized by beta-oxidation of the valeric acid side chain or oxidation of sulfur in the heterocyclic ring.

## Biotin biosynthesis, pimeloyl-ACP/CoA => biotin (module M00123, complete in this genome)
1) Pimeloyl-[acyl-carrier protein] => 8-Amino-7-oxononanoate. Pimeloyl-[acyl-carrier protein] + L-Alanine <=> 8-Amino-7-oxononanoate + Acyl-carrier protein + CO2 (R10124, EC 2.3.1.47). Catalysed by 8-amino-7-oxononanoate synthase: SUTH_03184.
2) New starting compound: Pimeloyl-CoA => 8-Amino-7-oxononanoate. Pimeloyl-CoA + L-Alanine <=> 8-Amino-7-oxononanoate + CoA + CO2 (R03210, EC 2.3.1.47). Catalysed by 8-amino-7-oxononanoate synthase: SUTH_03184.
3) 8-Amino-7-oxononanoate => 7,8-Diaminononanoate. S-Adenosyl-L-methionine + 8-Amino-7-oxononanoate <=> S-Adenosyl-4-methylthio-2-oxobutanoate + 7,8-Diaminononanoate (R03231, EC 2.6.1.62). Catalysed by adenosylmethionine---8-amino-7-oxononanoate aminotransferase: SUTH_03183.
4) 7,8-Diaminononanoate => Dethiobiotin. ATP + 7,8-Diaminononanoate + CO2 <=> ADP + Orthophosphate + Dethiobiotin (R03182, EC 6.3.3.3). Catalysed by dethiobiotin synthetase: SUTH_03182.
5) Dethiobiotin => Biotin. Dethiobiotin + Sulfur donor + 2 S-Adenosyl-L-methionine + 2 e- + 2 H+ <=> Biotin + 2 L-Methionine + 2 5'-Deoxyadenosine (R01078, EC 2.8.1.6). Catalysed by biotin synthase: SUTH_00735.

## Pimeloyl-ACP biosynthesis, BioC-BioH pathway, malonyl-ACP => pimeloyl-ACP (module M00572, partly present)
1) Malonyl-[acyl-carrier protein] => Malonyl-[acp] methyl ester. S-Adenosyl-L-methionine + Malonyl-[acyl-carrier protein] <=> S-Adenosyl-L-homocysteine + Malonyl-[acp] methyl ester (R09543, EC 2.1.1.197). Catalysed by malonyl-CoA O-methyltransferase: SUTH_00736.
2) Malonyl-[acp] methyl ester => 3-Ketoglutaryl-[acp] methyl ester. Malonyl-[acp] methyl ester + Malonyl-[acyl-carrier protein] <=> 3-Ketoglutaryl-[acp] methyl ester + CO2 + Acyl-carrier protein (R10115, EC 2.3.1.179). Catalysed by 3-oxoacyl-[acyl-carrier-protein] synthase II: SUTH_02198.
3) 3-Ketoglutaryl-[acp] methyl ester => 3-Hydroxyglutaryl-[acp] methyl ester. 3-Ketoglutaryl-[acp] methyl ester + NADPH + H+ <=> 3-Hydroxyglutaryl-[acp] methyl ester + NADP+ (R10116, EC 1.1.1.100). Catalysed by 3-oxoacyl-[acyl-carrier protein] reductase: SUTH_00997, SUTH_03223, fabG (SUTH_02200), bzdZ (SUTH_01657).
4) 3-Hydroxyglutaryl-[acp] methyl ester => Enoylglutaryl-[acp] methyl ester. 3-Hydroxyglutaryl-[acp] methyl ester <=> Enoylglutaryl-[acp] methyl ester + H2O (R10117, EC 4.2.1.59). Catalysed by 3-hydroxyacyl-[acyl-carrier-protein] dehydratase: SUTH_02264.
5) Enoylglutaryl-[acp] methyl ester => Glutaryl-[acp] methyl ester. Enoylglutaryl-[acp] methyl ester + NADPH + H+ <=> Glutaryl-[acp] methyl ester + NADP+ (R10118, EC 1.3.1.10). Catalysed by enoyl-[acyl-carrier protein] reductase I: SUTH_02451.
6) Glutaryl-[acp] methyl ester => 3-Ketopimeloyl-[acp] methyl ester. Glutaryl-[acp] methyl ester + Malonyl-[acyl-carrier protein] <=> 3-Ketopimeloyl-[acp] methyl ester + CO2 + Acyl-carrier protein (R10119, EC 2.3.1.179). Catalysed by 3-oxoacyl-[acyl-carrier-protein] synthase II: SUTH_02198.
7) 3-Ketopimeloyl-[acp] methyl ester => 3-Hydroxypimeloyl-[acp] methyl ester. 3-Ketopimeloyl-[acp] methyl ester + NADPH + H+ <=> 3-Hydroxypimeloyl-[acp] methyl ester + NADP+ (R10120, EC 1.1.1.100). Catalysed by 3-oxoacyl-[acyl-carrier protein] reductase: SUTH_00997, SUTH_03223, fabG, bzdZ.
8) 3-Hydroxypimeloyl-[acp] methyl ester => Enoylpimeloyl-[acp] methyl ester. 3-Hydroxypimeloyl-[acp] methyl ester <=> Enoylpimeloyl-[acp] methyl ester + H2O (R10121, EC 4.2.1.59). Catalysed by 3-hydroxyacyl-[acyl-carrier-protein] dehydratase: SUTH_02264.
9) Enoylpimeloyl-[acp] methyl ester => Pimeloyl-[acyl-carrier protein] methyl ester. Enoylpimeloyl-[acp] methyl ester + NADPH + H+ <=> Pimeloyl-[acyl-carrier protein] methyl ester + NADP+ (R10122, EC 1.3.1.10). Catalysed by enoyl-[acyl-carrier protein] reductase I: SUTH_02451.
10) Pimeloyl-[acyl-carrier protein] methyl ester => Pimeloyl-[acyl-carrier protein]. Reaction R09725. No gene is listed for this step.

## Further reactions
- 8-Amino-7-(carboxyamino)nonanoate => Dethiobiotin. 8-Amino-7-(carboxyamino)nonanoate + ATP <=> Dethiobiotin + ADP + Orthophosphate (R12934, EC 6.3.3.3). Catalysed by dethiobiotin synthetase: SUTH_03182.
- Biotin => Biotinyl-5'-AMP. ATP + Biotin <=> Diphosphate + Biotinyl-5'-AMP (R01074, EC 6.3.4.15). Catalysed by BirA family transcriptional regulator, biotin operon repressor / biotin---[acetyl-CoA-carboxylase] ligase: SUTH_00049.
- Biotinyl-5'-AMP => Holo-[carboxylase]. Biotinyl-5'-AMP + Apo-[carboxylase] <=> AMP + Holo-[carboxylase] (R05145, EC 6.3.4.15). Catalysed by BirA family transcriptional regulator, biotin operon repressor / biotin---[acetyl-CoA-carboxylase] ligase: SUTH_00049.

## Modules complete in this genome
- Biotin biosynthesis, pimeloyl-ACP/CoA => biotin (M00123)
